Tetrahydrofolate interconversion in Agreia pratensis

Class: One-carbon metabolism. Proteins placed by automatic annotation (unreviewed entries).

Member: glycine hydroxymethyltransferase (EC 2.1.2.1). Genes: glyA (SAMN06296010_1809, A0A1X7JT25)
  (6R)-5,10-methylene-5,6,7,8-tetrahydrofolate + glycine + H2O = (6S)-5,6,7,8-tetrahydrofolate + L-serine [RHEA:15481]
Member: methylenetetrahydrofolate dehydrogenase (NADP(+)) (EC 1.5.1.5); methenyltetrahydrofolate cyclohydrolase (EC 3.5.4.9). Genes: folD (SAMN06296010_1810, A0A1X7JV09)
  (6R)-5,10-methylene-5,6,7,8-tetrahydrofolate + NADP(+) = (6R)-5,10-methenyltetrahydrofolate + NADPH [RHEA:22812]
  (6R)-5,10-methenyltetrahydrofolate + H2O = (6R)-10-formyltetrahydrofolate + H(+) [RHEA:23700]
Other members. Genes: SAMN06296010_0149 (A0A1X7I3V9)
